Cytoskeleton organisation > microtubular network > microtubule dynamics > regulatory protein (SPR2) of microtubule growth pause state
Zea mays, MapMan bin assignment (MapMan store resource 537)

Identifier: 20.1.5.4
Parent bin: Cytoskeleton organisation > microtubular network > microtubule dynamics

Genes assigned to this bin (2):
- LOC103633238 (TORTIFOLIA1-like protein 1)
- LOC103647714 (microtubule-associated protein SPIRAL2-like)
